L-histidine biosynthesis in Pseudidiomarina salinarum

Class: Amino-acid biosynthesis. Proteins placed by automatic annotation (unreviewed entries).

Sub-pathway: L-histidine from 5-phospho-alpha-D-ribose 1-diphosphate
Step 1 of 9: ATP phosphoribosyltransferase (EC 2.4.2.17). Genes: hisG (IDSA_02645, A0A094L9U0)
  1-(5-phospho-beta-D-ribosyl)-ATP + diphosphate = 5-phospho-alpha-D-ribose 1-diphosphate + ATP [RHEA:18473]
Step 3 of 9: phosphoribosyl-AMP cyclohydrolase (EC 3.5.4.19); phosphoribosyl-ATP diphosphatase (EC 3.6.1.31). Genes: hisI (IDSA_02610, A0A094JGB6)
  1-(5-phospho-beta-D-ribosyl)-5'-AMP + H2O = 1-(5-phospho-beta-D-ribosyl)-5-[(5-phospho-beta-D-ribosylamino)methylideneamino]imidazole-4-carboxamide [RHEA:20049]
  1-(5-phospho-beta-D-ribosyl)-ATP + H2O = 1-(5-phospho-beta-D-ribosyl)-5'-AMP + diphosphate + H(+) [RHEA:22828]
Step 4 of 9: 1-(5-phosphoribosyl)-5-[(5-phosphoribosylamino)methylideneamino]imidazole-4-carboxamide isomerase (EC 5.3.1.16). Genes: hisA (IDSA_02620, A0A094L9T5)
  1-(5-phospho-beta-D-ribosyl)-5-[(5-phospho-beta-D-ribosylamino)methylideneamino]imidazole-4-carboxamide = 5-[(5-phospho-1-deoxy-D-ribulos-1-ylimino)methylamino]-1-(5-phospho-beta-D-ribosyl)imidazole-4-carboxamide [RHEA:15469]
Step 5 of 9: imidazole glycerol-phosphate synthase (EC 4.3.2.10). Genes: IDSA_02615 (A0A094IWW0)
  5-[(5-phospho-1-deoxy-D-ribulos-1-ylimino)methylamino]-1-(5-phospho-beta-D-ribosyl)imidazole-4-carboxamide + L-glutamine = D-erythro-1-(imidazol-4-yl)glycerol 3-phosphate + 5-amino-1-(5-phospho-beta-D-ribosyl)imidazole-4-carboxamide + L-glutamate + H(+) [RHEA:24793]
Step 5 of 9: imidazole glycerol-phosphate synthase (EC 4.3.2.10); glutaminase (EC 3.5.1.2). Genes: hisH (IDSA_02625, A0A094J0K9)
  5-[(5-phospho-1-deoxy-D-ribulos-1-ylimino)methylamino]-1-(5-phospho-beta-D-ribosyl)imidazole-4-carboxamide + L-glutamine = D-erythro-1-(imidazol-4-yl)glycerol 3-phosphate + 5-amino-1-(5-phospho-beta-D-ribosyl)imidazole-4-carboxamide + L-glutamate + H(+) [RHEA:24793]
  L-glutamine + H2O = L-glutamate + NH4(+) [RHEA:15889]
Step 6 of 9: imidazoleglycerol-phosphate dehydratase (EC 4.2.1.19); histidinol-phosphatase (EC 3.1.3.15). Genes: hisB (IDSA_02630, A0A094IVA5)
  D-erythro-1-(imidazol-4-yl)glycerol 3-phosphate = 3-(imidazol-4-yl)-2-oxopropyl phosphate + H2O [RHEA:11040]
  L-histidinol phosphate + H2O = L-histidinol + phosphate [RHEA:14465]
Step 7 of 9: histidinol-phosphate transaminase (EC 2.6.1.9). Genes: hisC (IDSA_04565, A0A094IW91), hisC (IDSA_02635, A0A094JGC1)
  L-histidinol phosphate + 2-oxoglutarate = 3-(imidazol-4-yl)-2-oxopropyl phosphate + L-glutamate [RHEA:23744]
Step 9 of 9: histidinol dehydrogenase (EC 1.1.1.23). Genes: hisD (IDSA_02640, A0A094IWW5)
  L-histidinol + 2 NAD(+) + H2O = L-histidine + 2 NADH + 3 H(+) [RHEA:20641]
